L-tyrosine biosynthesis in Fructilactobacillus lindneri DSM 20690 = JCM 11027

Class: Amino-acid biosynthesis. Proteins placed by automatic annotation (unreviewed entries).

Sub-pathway: (4-hydroxyphenyl)pyruvate from prephenate (NAD(+) route)
Step 1 of 1: prephenate dehydrogenase (EC 1.3.1.12). Genes: IV52_GL000049 (A0A0R2JTW0)
  prephenate + NAD(+) = 3-(4-hydroxyphenyl)pyruvate + CO2 + NADH [RHEA:13869]
